Pyruvate metabolism in Selenomonas bovis 8 14 1
Subsystem of AGORA2 Selenomonas bovis 8 14 1, a genome-scale metabolic model of Selenomonas bovis 8 14 1, version 2.01. It holds 14 reactions and 12 genes.

- Aminoacetaldehyde + H2O + NAD+ ⇌ Glycine + 2 H+ + NADH in the cytosol. aldehyde dehydrogenase (aminoacetaldehyde, nad[c]) (EC 1.2.1.3), encoded by T485_RS0100800.
- Acetyl-CoA + Carboxybiotin-carboxyl-carrier protein → Holocarboxylase (biotin covalent bound to Lys residue of apoC) + Malonyl-CoA in the cytosol. Acetyl-CoA:carbon-dioxide ligase (ADP-forming) (EC 6.4.1.2), encoded by T485_RS0100340 and T485_RS0100340.
- D-Glyceraldehyde + H+ + NADH ⇌ Glycerol + NAD+ in the cytosol. alcohol dehydrogenase (glycerol) (EC 1.1.1.1), encoded by T485_RS0110840.
- butanol + NAD+ ⇌ Butanal + H+ + NADH in the cytosol. alcohol dehydrogenase (butanol) (EC 1.1.1.-), encoded by unknown gene and T485_RS0106800.
- glycerone + Phosphoenolpyruvate → Dihydroxyacetone phosphate + Pyruvate in the cytosol. Dihydroxyacetone phosphotransferase (EC 2.7.1.121), encoded by (T485_RS0101000 or T485_RS0108120) or T485_RS0101005.
- D-lactate + NAD+ ⇌ H+ + NADH + Pyruvate in the cytosol. D-Lactate Dehydrogenase (EC 1.1.1.28), encoded by T485_RS0107760.
- Acetyl-CoA + CO2 + Reduced ferredoxin ⇌ CoA + Oxidized ferredoxin + H+ + Pyruvate in the cytosol. Pyruvate-flavodoxin oxidoreductase (EC 1.2.7.-) (EC 1.2.7.1), encoded by T485_RS0106380.
- 2 Ferricytochrome c + D-lactate → 2 Ferrocytochrome C + 2 H+ + Pyruvate in the cytosol. D-Lactate dehydrogenase irreversible (EC 1.1.2.4, 1.1.2.5), encoded by T485_RS0107760.
- D-lactate + Ubiquinone-8 → Pyruvate + Ubiquinol-8 in the cytosol. D-lactate dehydrogenase (EC 1.1.2.4), encoded by T485_RS0107760.
- Reduced glutathione + methylglyoxal → (R)-S-lactoylglutathionate(1-) in the cytosol. Lactoylglutathione Lyase (EC 4.4.1.5), encoded by T485_RS0100240.
- L-malate + NADP+ → CO2 + NADPH + Pyruvate in the cytosol. Malic Enzyme (NADP) (EC 1.1.1.40), encoded by T485_RS0110065.
- Acetyl-CoA + phosphate ⇌ Acetyl phosphate + CoA in the cytosol. phosphotransacetylase (EC 2.3.1.8), no gene assigned.
- Acetate + ATP ⇌ Acetyl phosphate + ADP in the cytosol. acetate kinase (EC 2.7.2.1), no gene assigned.
- Acetyl phosphate + H2O → Acetate + H+ + phosphate in the cytosol. acylphosphatase (2) (EC 3.6.1.7), encoded by T485_RS0101690.

Genes: T485_RS0100800, T485_RS0100340, T485_RS0101690, T485_RS0110840, T485_RS0106800, T485_RS0101000, T485_RS0108120, T485_RS0101005, T485_RS0107760, T485_RS0100240, T485_RS0110065, T485_RS0106380